MapMan bin: Phytohormone action > strigolactone > perception and signal transduction > signal modulator (SMXL)
Species: Anthoceros agrestis
Database: MapMan bin assignment (PLAZA 5.0)
Identifier: 11.9.2.3
Parent bin: Phytohormone action > strigolactone > perception and signal transduction

Genes assigned to this bin (1):
- AagrBONN_evm.TU.Sc2ySwM_344.2930
